EMBL GEMs Mycetocola miduiensis CGMCC 1 11101, a genome-scale metabolic model of Mycetocola miduiensis CGMCC 1 11101: subsystems with one or two reactions
The model file names no subsystems; reactions are grouped by the subsystem or pathway that their identifiers have in BiGG, VMH, KEGG or MetaCyc, so a group may be only a fragment of its pathway.

PHAs Metabolism
1. 3 Hydroxyacyl ACPCoA Transacylase
   (R)-3-Hydroxyoctanoyl-[acyl-carrier protein] + CoA <=> Acyl carrier protein + (R)-Hydroxyoctanoyl-CoA  (cytosol)
2. 3R  3 Hydroxyacyl CoANADP oxidoreductase, EC 1.1.1.36
   3-Oxooctanoyl-CoA + H+ + NADPH <=> NADP+ + (R)-Hydroxyoctanoyl-CoA  (cytosol)

Benzoate degradation
1. 3-oxoadipyl-CoA thiolase, EC 2.3.1.174
   CoA + 3-Oxoadipyl-CoA => Acetyl-CoA + Succinyl-CoA  (cytosol)
   Genes: WP_090711452.1

Aminosugars metabolism
1. Phosphoacetylglucosamine mutase, EC 5.4.2.3
   N-Acetyl-D-glucosamine 6-phosphate <=> N-Acetyl-D-glucosamine 1-phosphate  (cytosol)
   Genes: WP_090712369.1

Carbohydrate Metabolism
1. Acetolactate decarboxylase, EC 4.1.1.5
   (S)-2-Acetolactate + H+ => CO2 + R Acetoin  (cytosol)

Propanoate metabolism
1. Acetyl-CoA synthase (propionate), EC 6.2.1.17
   ATP + CoA + Propionate (n-C3:0) => AMP + Propanoyl-CoA + Diphosphate  (cytosol)
   Genes: WP_090707856.1 or WP_090709596.1
2. (S)-Methylmalonate semialdehyde:NAD+ oxidoreductase (CoA-propanoylating), EC 1.2.1.27
   CoA + NAD+ + (S)-Methylmalonate semialdehyde => CO2 + NADH + Propanoyl-CoA  (cytosol)
   Genes: WP_090710500.1

Pyruvate Met
1. Acylphosphatase (2), EC 3.6.1.7
   Acetyl phosphate + H2O => Acetate + H+ + Phosphate  (cytosol)
   Genes: WP_090711574.1

IMP Biosynthesis
1. Phosphoribosylaminoimidazole carboxylase, EC 4.1.1.21
   5-amino-1-(5-phospho-D-ribosyl)imidazole + CO2 <=> 5-amino-1-(5-phospho-D-ribosyl)imidazole-4-carboxylate + H+  (cytosol)
   Genes: WP_090713192.1 and WP_090713265.1

Tryptophan metabolism
1. Aldehyde dehydrogenase (indole-3-acetaldehyde, NAD), EC 1.2.1.3
   H2O + NAD+ + Indole 3 acetaldehyde => 2 H+ + NADH + Indole 3 acetate  (cytosol)
   Genes: WP_090712683.1
2. Tryptophan transaminase, EC 2.6.1.27
   2-Oxoglutarate + L-Tryptophan <=> L-Glutamate + Indolepyruvate  (cytosol)
   Genes: WP_090708762.1 or WP_090710603.1 or WP_090712553.1

Ubiquinone Biosynthesis
1. S-adenosylmethione:2-demthylmenaquinone methyltransferase (menaquinone 8)
   2-Demethylmenaquinone 8 + S-Adenosyl-L-methionine + H+ => S-Adenosyl-L-homocysteine + Menaquinol 8  (cytosol)
   Genes: WP_090708215.1

Starch metabolism
1. Amylose hydrolysis by alpha-1,4-amylase
   199 H2O + Amylose (n=300 repeat units, alpha-1,4-glc) => 100 D-Glucose + 100 Maltose  (extracellular space)
   Genes: WP_090709394.1

beta-Alanine metabolism
1. B alanine pyruvate aminotransferase, EC 2.6.1.18
   Beta-Alanine + Pyruvate <=> L-Alanine + Malonate semialdehyde  (cytosol)

Urea cycle/amino group metabolism
1. Arginase, EC 3.5.3.1
   L-Arginine + H2O => Ornithine + Urea  (cytosol)
   Genes: WP_090711084.1

Glycine, serine and threonine metabolism
1. Betaine-aldehyde dehydrogenase, EC 1.2.1.8
   Betaine aldehyde + H2O + NAD+ => Glycine betaine + 2 H+ + NADH  (cytosol)
   Genes: WP_090710244.1 or WP_090711338.1
2. Glycine-cleavage complex, EC 1.4.4.2
   Glycine + H+ + Lipoylprotein => CO2 + S Aminomethyldihydrolipoylprotein  (cytosol)
   Genes: WP_090712564.1

Alternate Carbon and Nitrogen source, Amines and Polyamines Metabolism
1. Betaine-aldehyde dehydrogenase, EC 1.2.1.8
   Betaine aldehyde + H2O + NADP+ => Glycine betaine + 2 H+ + NADPH  (cytosol)
   Genes: WP_090710244.1 or WP_090711338.1

Other function
1. Choline dehydrogenase  FAD dependent, EC 1.1.99.1
   Choline + FAD => Betaine aldehyde + FADH2  (cytosol)
   Genes: WP_090710100.1

Other Amino Acid Metabolism
1. D amino acid oxidase, EC 1.4.3.3
   D-Alanine + H2O + O2 => Hydrogen peroxide + Ammonium + Pyruvate  (cytosol)
   Genes: WP_090711328.1

Secondary transporters
1. 2-dehydro-3-deoxy-D-gluconate transport via proton symport, reversible
   2-Dehydro-3-deoxy-D-gluconate [extracellular space] + H+ [extracellular space] <=> 2-Dehydro-3-deoxy-D-gluconate [cytosol] + H+ [cytosol]
2. D sorbitol transport in via proton symport
   H+ [extracellular space] + D-Sorbitol [extracellular space] => H+ [cytosol] + D-Sorbitol [cytosol]

UTP/CTP de novo Synthesis
1. DHORD3, EC 1.3.3.1
   (S)-Dihydroorotate + Menaquinone 6 <=> Orotate + Menaquinol 6  (cytosol)
   Genes: WP_090709810.1

Phenylacetyl-CoA pathway
1. 1,2-Dihydroxy-1,2-dihydrophenylacetyl-CoA Hydratase/Isomerase/Ketothiolase complex
   CoA + 2 H2O + 1,2-Dihydroxy-1,2-dihydrophenylacetyl-CoA => (3S)-3-Hydroxyadipyl-CoA + Acetyl-CoA + H+ + H2  (cytosol)
   Genes: WP_090708440.1 and WP_090710479.1 and WP_090711452.1

Riboflavin metabolism
1. GTP cyclohydrolase II
   GTP + 3 H2O => Formate + 2 H+ + Diphosphate + 2 5 Diamino 6 hydroxy 4 5 phosphoribosylamino pyrimidine  (cytosol)
   Genes: WP_090707784.1
2. Diaminohydroxyphosphoribosylaminopyrimidine deaminase
   H+ + H2O + 2 5 Diamino 6 hydroxy 4 5 phosphoribosylamino pyrimidine => 5-Amino-6-(5'-phosphoribosylamino)uracil + Ammonium  (cytosol)
   Genes: WP_090708866.1

Valine, leucine and isoleucine degradation
1. 3-hydroxyacyl-CoA dehydratase (3-hydroxyisobutyryl-CoA) (mitochondria), EC 4.2.1.17
   H2O + 2-Methylprop-2-enoyl-CoA => (S)-3-Hydroxyisobutyryl-CoA  (cytosol)

Fructose and mannose metabolism
1. D Fructose 1 phosphate D glyceraldehyde 3 phosphate lyase, EC 4.1.2.13
   D-Fructose 1-phosphate <=> Dihydroxyacetone phosphate + D-Glyceraldehyde  (cytosol)
   Genes: WP_090707962.1 or WP_090711259.1
2. D sorbitol dehydrogenase  D fructose producing, EC 1.1.1.15
   NAD+ + D-Sorbitol => D-Fructose + H+ + NADH  (cytosol)
   Genes: WP_090711696.1

Membrane bioenergetics
1. FMN reductase  NADPH dependent
   FMN + H+ + NADPH => NADP+ + Flavin mononucleotide reduced  (cytosol)

One carbon pool by folate
1. Glycine cleavage complex, EC 2.1.2.10
   5,6,7,8-Tetrahydrofolate + S Aminomethyldihydrolipoylprotein => 5,10-Methylenetetrahydrofolate + Ammonium + Dihydrolipolprotein  (cytosol)
   Genes: WP_090712567.1

Nitrogen metabolism
1. GLYCL 2, EC 2.1.2.10
   CO2 + 5,10-Methylenetetrahydrofolate + NADH + Ammonium => Glycine + NAD+ + 5,6,7,8-Tetrahydrofolate  (cytosol)
   Genes: WP_090712567.1
2. Carboxylic acid dissociation
   CO2 + H2O <=> Carbonic acid  (cytosol)
   Genes: WP_090712627.1

Glycogen Metabolism
1. Glycogen hydrolysis by samylases
   1124 H2O + Glycogen (n=1500 repeat units) (glc alpha 1,4/6 glc) => 750 D-Glucose + 375 Maltose  (extracellular space)
   Genes: WP_090709394.1

Calvin cycle/Pentose phosphate pathway
1. Glyoxalase I; Ni-dependent, EC 4.4.1.5
   (R)-S-Lactoylglutathione <=> Reduced glutathione + Methylglyoxal  (cytosol)

Purine metabolism
1. Gnnuc, EC 3.2.2.8
   Guanosine + H2O => Guanine + D-Ribose  (cytosol)
   Genes: WP_090707829.1
2. Nucleoside diphosphate kinase  ATPIDP, EC 2.7.4.6
   ATP + IDP => ADP + ITP  (cytosol)
   Genes: WP_090709513.1

Glutathione metabolism
1. Glutathione peridoxase, EC 1.11.1.9
   2 Reduced glutathione + Hydrogen peroxide => Oxidized glutathione + 2 H2O  (cytosol)
   Genes: WP_090711288.1

Channel-type facilitator
1. Potassium transport out via proton antiport
   Potassium [cytosol] + H+ [extracellular space] => H+ [cytosol] + Potassium [extracellular space]
   Genes: WP_090712466.1 or WP_090712468.1 or WP_090712470.1

Respiratory chain
1. LDH D1
   D-Lactate + Menaquinone 6 => Pyruvate + Menaquinol 6  (cytosol)

Starch and sucrose metabolism
1. Alpha glucosidase, EC 3.2.1.20
   H2O + Maltose => 2 D-Glucose  (cytosol)
   Genes: WP_090708162.1 or WP_090710910.1
2. Maltose phosphorylase, EC 2.4.1.8
   Maltose + Phosphate => D-Glucose + Beta D Glucose 1 phosphate  (cytosol)
   Genes: WP_090711672.1

Inositol phosphate metabolism
1. Myo Inositol 1 phosphate synthase, EC 5.5.1.4
   D-Glucose 6-phosphate => 1D-myo-Inositol 1-phosphate  (cytosol)
   Genes: WP_090707805.1

1 2 Propanediol Catabolism
1. Methylmalonate-semialdehyde dehydrogenase (propanol), EC 1.2.1.87
   CoA + NAD+ + Propanal <=> H+ + NADH + Propanoyl-CoA  (cytosol)
   Genes: WP_090710500.1

Inositol Metabolism
1. Methylmalonate-semialdehyde dehydrogenase (malonic semialdehyde), EC 1.2.1.27
   CoA + Malonate semialdehyde + NAD+ => Acetyl-CoA + CO2 + NADH  (cytosol)
   Genes: WP_090710500.1

Sugar Metabolism
1. MOTS
   Maltoheptaose => Maltooligosyltrehalose  (cytosol)
   Genes: WP_090709881.1
2. MOTH
   H2O + Maltooligosyltrehalose => Maltopentaose + Trehalose  (cytosol)
   Genes: WP_090709880.1

Energy Metabolism
1. NAD:FAD oxidoreductase
   FADH2 + 2 NAD+ + Ferredoxin (reduced form 4:2) <=> FAD + 2 NADH + Ferredoxin (oxidized form 4:2)  (cytosol)

Nicotinate and nicotinamide metabolism
1. NAPRTase, EC 2.4.2.11
   H+ + Nicotinate + 5-Phospho-alpha-D-ribose 1-diphosphate => Nicotinate D-ribonucleotide + Diphosphate  (cytosol)
   Genes: WP_090709051.1

NAD Metabolism
1. Nicotinamide ribonucleotide phosphohydrolase, EC 3.1.3.5
   H2O + NMN => Phosphate + N Ribosylnicotinamide C11H15N2O5  (cytosol)

Biomass and maintenance functions
1. Nucleoside-triphosphatase (ATP), EC 3.6.4.9
   ATP + H2O => ADP + H+ + Phosphate  (cytosol)
   Genes: WP_090710381.1 or WP_090710699.1 or WP_090711158.1
2. ATP maintenance requirement, EC 3.6.1.15, 3.6.1.3, 3.6.1.5
   ATP + H2O => ADP + H+ + Phosphate  (cytosol)
   Genes: none (spontaneous)

Photorespiration/Glyoxylate Degredation
1. Oxalate decarboxylase, EC 4.1.1.2
   H+ + Oxalate => CO2 + Formate  (cytosol)

Gluconeogenesis
1. Pyruvate dehydrogenase (lipoamide), EC 1.2.4.1
   H+ + Pyruvate + Lipoamide => CO2 + S-Acetyldihydrolipoamide  (cytosol)
   Genes: WP_090711503.1 or (WP_090711195.1 and WP_090711624.1)
2. Pyruvate dehydrogenase (dihydrolipoamide) reversible, EC 2.3.1.12
   CoA + S-Acetyldihydrolipoamide <=> Acetyl-CoA + Dihydrolipoamide  (cytosol)
   Genes: WP_090709620.1 or WP_090711626.1

Phenylalanine metabolism
1. Phenylacetyl-CoA oxygenase/reductase
   H2 + O2 + Phenylacetyl-CoA => 1,2-Dihydroxy-1,2-dihydrophenylacetyl-CoA  (cytosol)
   Genes: WP_090710464.1 and WP_090710467.1 and WP_090710469.1 and WP_090710472.1 and WP_090710474.1

Respiration
1. Polyphosphate kinase
   ATP + Diphosphate => ADP + Inorganic triphosphate  (cytosol)
   Genes: WP_090708217.1 or WP_090712995.1
2. Polyphosphate kinase
   ATP + Phosphate => ADP + Diphosphate  (cytosol)
   Genes: WP_090708217.1

CoA Biosynthesis
1. 4'-Phosphopantothenate:L-cysteine ligase, EC 6.3.2.5
   D-4'-Phosphopantothenate + ATP + L-Cysteine => N-((R)-4-Phosphopantothenoyl)-L-cysteine + AMP + H+ + Diphosphate  (cytosol)
   Genes: WP_090712958.1

Vitamin B6 metabolism
1. Pyridoxine oxidase, EC 1.4.3.5
   O2 + Pyridoxine => Hydrogen peroxide + Pyridoxal  (cytosol)
   Genes: WP_090710913.1 or WP_090711537.1

Pyridoxine Metabolism
1. Pyridoxal oxidase, EC 1.4.3.5
   2 Hydrogen peroxide + Pyridoxamine => 2 H2O + Ammonium + 0.5 O2 + Pyridoxal  (cytosol)
   Genes: WP_090710913.1

Cofactor Metabolism
1. SHCHCS
   Isochorismate + Succinic semialdehyde => 2-Succinyl-6-hydroxy-2,4-cyclohexadiene-1-carboxylate + Pyruvate  (cytosol)
   Genes: WP_090708218.1

Oxidoreduction of electron transfer metabolites
1. Succinyl-coA reductase (NADPH), EC 1.2.1.76
   H+ + NADPH + Succinyl-CoA <=> CoA + NADP+ + Succinic semialdehyde  (cytosol)
   Genes: WP_090708199.1

FUM transport
1. Succinate:fumarate antiporter
   Succinate [cytosol] + Fumarate [extracellular space] <=> Fumarate [cytosol] + Succinate [extracellular space]

SUC transport
1. Sucrose transport in via ABC transport
   ATP [cytosol] + H2O [cytosol] + Sucrose [extracellular space] => ADP [cytosol] + H+ [cytosol] + Phosphate [cytosol] + Sucrose [cytosol]

Lipopolysaccharide biosynthesis
1. DTDP-4-dehydrorhamnose reductase, EC 1.1.1.133
   DTDP-L-rhamnose + NADP+ <=> DTDP-4-dehydro-6-deoxy-L-mannose + H+ + NADPH  (cytosol)
   Genes: WP_090707905.1

Cofactor and Prosthetic Group Metabolism
1. Hydrogen peroxide reductase (thioredoxin), EC 1.11.1.16
   Hydrogen peroxide + Reduced thioredoxin => 2 H2O + Oxidized thioredoxin  (cytosol)
   Genes: WP_090711288.1 or (WP_090708229.1 and WP_090711160.1) or (WP_090708764.1 and WP_090711160.1) or (WP_090709982.1 and WP_090711160.1)